L-threonine biosynthesis in Acaryochloris thomasi RCC1774

Class: Amino-acid biosynthesis. Proteins placed by automatic annotation (unreviewed entries).

Sub-pathway: L-threonine from L-aspartate
Step 1 of 5: aspartate kinase (EC 2.7.2.4). Genes: lysC_1 (C1752_05064, A0A2W1JCA2)
  L-aspartate + ATP = 4-phospho-L-aspartate + ADP [RHEA:23776]
Step 2 of 5: aspartate-semialdehyde dehydrogenase (EC 1.2.1.11). Genes: asd_2 (C1752_03877, A0A2W1JEW3)
  L-aspartate 4-semialdehyde + phosphate + NADP(+) = 4-phospho-L-aspartate + NADPH + H(+) [RHEA:24284]
Step 3 of 5: homoserine dehydrogenase (EC 1.1.1.3). Genes: hom_3 (C1752_10219, A0A2W1JKF6)
  L-homoserine + NADP(+) = L-aspartate 4-semialdehyde + NADPH + H(+) [RHEA:15761]
Step 4 of 5: homoserine kinase (EC 2.7.1.39). Genes: thrB_2 (C1752_03945, A0A2W1JEF1)
  L-homoserine + ATP = O-phospho-L-homoserine + ADP + H(+) [RHEA:13985]
Step 5 of 5: threonine synthase (EC 4.2.3.1). Genes: thrC_3 (C1752_04366, A0A2W1JDT4), thrC_1 (C1752_02830, A0A2W1JI60)
  O-phospho-L-homoserine + H2O = L-threonine + phosphate [RHEA:10840]
